# Protein modification > lipidation > glycophosphatidylinositol (GPI) anchor addition > GPI pre-assembly > mannosyltransferase-II (PIG-V)

Organism: Oryza sativa ssp. japonica
Source: MapMan bin assignment (PLAZA 5.0)

Genes assigned to this bin (1):
- LOC4352265 (uncharacterized LOC4352265)

Identifier: 18.3.4.1.4
Parent bin: Protein modification > lipidation > glycophosphatidylinositol (GPI) anchor addition > GPI pre-assembly
